N-acetylmuramate degradation in Micromonospora narathiwatensis

Class: Amino-sugar metabolism. Proteins placed by automatic annotation (unreviewed entries).

Member: N-acetylmuramic acid 6-phosphate etherase (EC 4.2.1.126). Genes: murQ (GA0070621_3655, A0A1A9A217)
  N-acetyl-D-muramate 6-phosphate + H2O = N-acetyl-D-glucosamine 6-phosphate + (R)-lactate [RHEA:26410]
